EMBL GEMs Nostoc piscinale CENA21: Riboflavin metabolism
Organism: Nostoc piscinale CENA21
3 reactions and 3 genes.
The model file names no subsystems; reactions are grouped by the subsystem or pathway that their identifiers have in BiGG, VMH, KEGG or MetaCyc, so a group may be only a fragment of its pathway.

1. ACP1 FMN (ACP1_FMN), EC 3.1.3.2
   FMN + H2O -> Phosphate + Riboflavin  (cytosol)
   Genes: WP_062296051.1

2. GTP cyclohydrolase II (GTPCII)
   GTP + 3 H2O -> Formate + 2 H+ + Diphosphate + 2 5 Diamino 6 hydroxy 4 5 phosphoribosylamino pyrimidine  (cytosol)
   Genes: WP_062298207.1

3. Diaminohydroxyphosphoribosylaminopyrimidine deaminase (DHPPDA)
   H+ + H2O + 2 5 Diamino 6 hydroxy 4 5 phosphoribosylamino pyrimidine -> 5-Amino-6-(5'-phosphoribosylamino)uracil + Ammonium  (cytosol)
   Genes: WP_062296672.1

Genes: WP_062296051.1, WP_062296672.1, WP_062298207.1